Glycerophospholipid metabolism - Moraxella cuniculi
KEGG pathway mcun00564
Organism: Moraxella cuniculi (Prokaryotes > Bacteria > other Gammaproteobacteria > Moraxella)
The steps and any description are KEGG's general ones. This genome's genes are matched to them by orthology.
Class: Metabolism > Lipid metabolism

Phosphatidylethanolamine (PE) biosynthesis, PA => PS => PE (module M00093, complete in this genome)
Step 1: Phosphatidate => CDP-diacylglycerol. CTP + Phosphatidate <=> Diphosphate + CDP-diacylglycerol (R01799, EC 2.7.7.41). Catalysed by phosphatidate cytidylyltransferase: cdsA (NCTC10297_01090).
Step 2: CDP-diacylglycerol => Phosphatidylserine. CDP-diacylglycerol + L-Serine <=> CMP + Phosphatidylserine (R01800, EC 2.7.8.8). Catalysed by CDP-diacylglycerol---serine O-phosphatidyltransferase: NCTC10297_00867.
Step 3: Phosphatidylserine => Phosphatidylethanolamine. Phosphatidylserine <=> Phosphatidylethanolamine + CO2 (R02055, EC 4.1.1.65). Catalysed by phosphatidylserine decarboxylase: psd (NCTC10297_00623).

Further reactions
1,2-Diacyl-sn-glycerol => Phosphatidate. ATP + 1,2-Diacyl-sn-glycerol <=> ADP + Phosphatidate (R02240, EC 2.7.1.107). Catalysed by diacylglycerol kinase (ATP): dgkA (NCTC10297_01762).
Phosphatidylcholine => 1-Acyl-sn-glycero-3-phosphocholine. Phosphatidylcholine + H2O <=> 1-Acyl-sn-glycero-3-phosphocholine + Fatty acid (R01315, EC 3.1.1.4). Catalysed by phospholipase A1/A2: NCTC10297_00997.
Phosphatidylcholine => 2-Acyl-sn-glycero-3-phosphocholine. Phosphatidylcholine + H2O <=> 2-Acyl-sn-glycero-3-phosphocholine + Fatty acid (R01316, EC 3.1.1.32). Catalysed by phospholipase A1/A2: NCTC10297_00997.
sn-Glycerol 3-phosphate <=> Glycerone phosphate. sn-Glycerol 3-phosphate + NAD+ <=> Glycerone phosphate + NADH + H+ (R00842, EC 1.1.1.94). Catalysed by glycerol-3-phosphate dehydrogenase (NAD(P)+): gpsA (NCTC10297_01549).
sn-Glycerol 3-phosphate <=> Glycerone phosphate. sn-Glycerol 3-phosphate + NADP+ <=> Glycerone phosphate + NADPH + H+ (R00844, EC 1.1.1.94). Catalysed by glycerol-3-phosphate dehydrogenase (NAD(P)+): gpsA.
sn-Glycerol 3-phosphate => 1-Acyl-sn-glycerol 3-phosphate. sn-Glycerol 3-phosphate + Acyl-CoA <=> 1-Acyl-sn-glycerol 3-phosphate + CoA (R00851, EC 2.3.1.15). Catalysed by glycerol-3-phosphate O-acyltransferase: plsB (NCTC10297_00362).
Phosphatidylserine => 2-Acyl-sn-glycero-3-phosphoserine. Phosphatidylserine + H2O <=> 2-Acyl-sn-glycero-3-phosphoserine + Fatty acid (R04034, EC 3.1.1.32). Catalysed by phospholipase A1/A2: NCTC10297_00997.
Phosphatidylethanolamine => 1-Acyl-sn-glycero-3-phosphoethanolamine. Phosphatidylethanolamine + H2O <=> 1-Acyl-sn-glycero-3-phosphoethanolamine + Fatty acid (R02053, EC 3.1.1.4). Catalysed by phospholipase A1/A2: NCTC10297_00997.
Phosphatidylethanolamine => 2-Acyl-sn-glycero-3-phosphoethanolamine. Phosphatidylethanolamine + H2O <=> 2-Acyl-sn-glycero-3-phosphoethanolamine + Fatty acid (R02054, EC 3.1.1.32). Catalysed by phospholipase A1/A2: NCTC10297_00997.
CDP-diacylglycerol => Phosphatidylglycerophosphate. CDP-diacylglycerol + sn-Glycerol 3-phosphate <=> CMP + Phosphatidylglycerophosphate (R01801, EC 2.7.8.5). Catalysed by CDP-diacylglycerol---glycerol-3-phosphate 3-phosphatidyltransferase: pgsA (NCTC10297_00238).
Phosphatidylglycerophosphate => Phosphatidylglycerol. Phosphatidylglycerophosphate + H2O <=> Phosphatidylglycerol + Orthophosphate (R02029, EC 3.1.3.27). Catalysed by phosphatidylglycerophosphatase A: pgpA (NCTC10297_00355).
Phosphatidylglycerol => Cardiolipin. Phosphatidylglycerol + Phosphatidylethanolamine <=> Cardiolipin + Ethanolamine (R11062, EC 2.7.8.-). Catalysed by cardiolipin synthase C: ybhO (NCTC10297_01257).

Modules complete in this genome
Phosphatidylethanolamine (PE) biosynthesis, PA => PS => PE (M00093)
